Organism: Tripterygium wilfordii
Source: MapMan bin assignment (PLAZA 5.0)

Component PIG-A (1):
TWI79G0138

Component PIG-C (2):
TWI53G2110, TWI74G1242

Component PIG-H (2):
TWI09G0535, TWI73G0916

Component PIG-P (1):
TWI75G0011

Component PIG-Q (1):
TWI53G1500

Component PIG-Y (1):
TWI34G0772

MapMan bin: Protein modification > lipidation > glycophosphatidylinositol (GPI) anchor addition > GPI pre-assembly > GPI N-acetylglucosamine transferase complex
Identifier: 18.3.4.1.1
Parent bin: Protein modification > lipidation > glycophosphatidylinositol (GPI) anchor addition > GPI pre-assembly
Child terms with annotated genes: Protein modification > lipidation > glycophosphatidylinositol (GPI) anchor addition > GPI pre-assembly > GPI N-acetylglucosamine transferase complex > component PIG-A (1); Protein modification > lipidation > glycophosphatidylinositol (GPI) anchor addition > GPI pre-assembly > GPI N-acetylglucosamine transferase complex > component PIG-C (2); Protein modification > lipidation > glycophosphatidylinositol (GPI) anchor addition > GPI pre-assembly > GPI N-acetylglucosamine transferase complex > component PIG-H (2); Protein modification > lipidation > glycophosphatidylinositol (GPI) anchor addition > GPI pre-assembly > GPI N-acetylglucosamine transferase complex > component PIG-P (1); Protein modification > lipidation > glycophosphatidylinositol (GPI) anchor addition > GPI pre-assembly > GPI N-acetylglucosamine transferase complex > component PIG-Q (1); Protein modification > lipidation > glycophosphatidylinositol (GPI) anchor addition > GPI pre-assembly > GPI N-acetylglucosamine transferase complex > component PIG-Y (1)
